One subsystem of KBase model GCF_000513475.1, a genome-scale metabolic model of Candidatus Babela massiliensis: 40 reactions and 7 genes.
The model file names no subsystems; reactions are grouped by the subsystem or pathway that their identifiers have in BiGG, VMH, KEGG or MetaCyc, so a group may be only a fragment of its pathway.

1. 1-tetradecanoyl-sn-glycerol 3-phosphate O-acyltransferase (n-C14:0), EC 2.3.1.51
   H+ + Myristoyl-ACP + 1-tetradecanoyl-sn-glycerol 3-phosphate -> ACP + 1,2-ditetradecanoyl-sn-glycerol 3-phosphate  (cytosol)
   Genes: BABL1_RS04995

2. 1-octadecanoyl-sn-glycerol 3-phosphate O-acyltransferase (n-C18:0), EC 2.3.1.51
   2 H+ + Octadecanoyl-ACP + 1-octadecanoyl-sn-glycerol 3-phosphate <-> ACP + 1,2-dioctadecanoyl-sn-glycerol 3-phosphate  (cytosol)
   Genes: BABL1_RS04995

3. CDP-diacylglycerol synthetase (n-C18:0), EC 2.7.7.41
   CTP + 1,2-dioctadecanoyl-sn-glycerol 3-phosphate <-> PPi + H+ + CDP-1,2-dioctadecanoylglycerol  (cytosol)
   Genes: BABL1_RS02740

4. Phosphatidylserine syntase (n-C18:0), EC 2.7.8.8
   L-Serine + CDP-1,2-dioctadecanoylglycerol -> CMP + 2 H+ + phosphatidylserine dioctadecanoyl  (cytosol)
   Genes: BABL1_RS04785

5. Phosphatidylserine decarboxylase (n-C18:0), EC 4.1.1.65
   2 H+ + phosphatidylserine dioctadecanoyl <-> CO2 + phosphatidylethanolamine dioctadecanoyl  (cytosol)
   Genes: BABL1_RS04790

6. Phosphatidylglycerol synthase (n-C18:0), EC 2.7.8.5
   Glycerol-3-phosphate + CDP-1,2-dioctadecanoylglycerol <-> CMP + Phosphatidylglycerophosphate dioctadecanoyl  (cytosol)
   Genes: BABL1_RS04520 and BABL1_RS00695

7. phosphatidylglycerol phosphate phosphatase (n-C18:0), EC 3.1.3.27
   H2O + Phosphatidylglycerophosphate dioctadecanoyl -> Phosphate + H+ + Phosphatidylglycerol dioctadecanoyl  (cytosol)

8. CDP-diacylglycerol synthetase (n-C14:0), EC 2.7.7.41
   CTP + 1,2-ditetradecanoyl-sn-glycerol 3-phosphate <-> PPi + H+ + CDP-1,2-ditetradecanoylglycerol  (cytosol)
   Genes: BABL1_RS02740

9. Phosphatidylserine syntase (n-C14:0), EC 2.7.8.8
   L-Serine + CDP-1,2-ditetradecanoylglycerol -> CMP + 2 H+ + phosphatidylserine ditetradecanoyl  (cytosol)
   Genes: BABL1_RS04785

10. Phosphatidylserine decarboxylase (n-C14:0), EC 4.1.1.65
   2 H+ + phosphatidylserine ditetradecanoyl <-> CO2 + phosphatidylethanolamine ditetradecanoyl  (cytosol)
   Genes: BABL1_RS04790

11. Phosphatidylglycerol synthase (n-C14:0), EC 2.7.8.5
   Glycerol-3-phosphate + CDP-1,2-ditetradecanoylglycerol <-> CMP + Phosphatidylglycerophosphate ditetradecanoyl  (cytosol)
   Genes: BABL1_RS04520 and BABL1_RS00695

12. sn-Glycerol-3-phosphate:NADP+ 2-oxidoreductase, EC 1.1.1.94
   NADP + Glycerol-3-phosphate <-> NADPH + H+ + Glycerone-phosphate  (cytosol)
   Genes: BABL1_RS01320
   KEGG R00844

13. sn-Glycerol-3-phosphate:NAD+ 2-oxidoreductase, EC 1.1.1.8, 1.1.1.94
   NAD + Glycerol-3-phosphate <-> NADH + H+ + Glycerone-phosphate  (cytosol)
   Genes: BABL1_RS01320
   KEGG R00842

14. 1-tetradecanoyl-sn-glycerol 3-phosphate O-acyltransferase (n-C12:0), EC 2.3.1.51
   H+ + Dodecanoyl-ACP + 1-dodecanoyl-sn-glycerol 3-phosphate -> ACP + 1,2-didodecanoyl-sn-glycerol 3-phosphate  (cytosol)
   Genes: BABL1_RS04995

15. CDP-diacylglycerol synthetase (n-C12:0), EC 2.7.7.41
   CTP + 1,2-didodecanoyl-sn-glycerol 3-phosphate <-> PPi + H+ + CDP-1,2-didodecanoylglycerol  (cytosol)
   Genes: BABL1_RS02740

16. Phosphatidylserine syntase (n-C12:0), EC 2.7.8.8
   L-Serine + CDP-1,2-didodecanoylglycerol -> CMP + 2 H+ + phosphatidylserine didodecanoyl  (cytosol)
   Genes: BABL1_RS04785

17. Phosphatidylserine decarboxylase (n-C12:0), EC 4.1.1.65
   2 H+ + phosphatidylserine didodecanoyl <-> CO2 + phosphatidylethanolamine didodecanoyl  (cytosol)
   Genes: BABL1_RS04790

18. Phosphatidylglycerol synthase (n-C12:0), EC 2.7.8.5
   Glycerol-3-phosphate + CDP-1,2-didodecanoylglycerol <-> CMP + Phosphatidylglycerophosphate didodecanoyl  (cytosol)
   Genes: BABL1_RS04520 and BABL1_RS00695

19. 1-hexadecanoyl-sn-glycerol 3-phosphate O-acyltransferase (n-C16:0), EC 2.3.1.51
   H+ + Palmitoyl-ACP + 1-hexadecanoyl-sn-glycerol 3-phosphate -> ACP + 1,2-dihexadecanoyl-sn-glycerol 3-phosphate  (cytosol)
   Genes: BABL1_RS04995

20. CDP-diacylglycerol synthetase (n-C16:0), EC 2.7.7.41
   CTP + 1,2-dihexadecanoyl-sn-glycerol 3-phosphate <-> PPi + H+ + CDP-1,2-dihexadecanoylglycerol  (cytosol)
   Genes: BABL1_RS02740

21. Phosphatidylglycerol synthase (n-C16:0), EC 2.7.8.5
   Glycerol-3-phosphate + CDP-1,2-dihexadecanoylglycerol <-> CMP + Phosphatidylglycerophosphate dihexadecanoyl  (cytosol)
   Genes: BABL1_RS04520 and BABL1_RS00695

22. Phosphatidylserine syntase (n-C16:0), EC 2.7.8.8
   L-Serine + CDP-1,2-dihexadecanoylglycerol -> CMP + 2 H+ + phosphatidylserine dihexadecanoyl  (cytosol)
   Genes: BABL1_RS04785

23. Phosphatidylserine decarboxylase (n-C16:0), EC 4.1.1.65
   2 H+ + phosphatidylserine dihexadecanoyl <-> CO2 + phosphatidylethanolamine dihexadecanoyl  (cytosol)
   Genes: BABL1_RS04790

24. 1-tetradec-7-enoyl-sn-glycerol 3-phosphate O-acyltransferase (n-C14:1), EC 2.3.1.51
   H+ + Tetradecenoyl-ACP + 1-tetradec-7-enoyl-sn-glycerol 3-phosphate -> ACP + 1,2-ditetradec-7-enoyl-sn-glycerol 3-phosphate  (cytosol)
   Genes: BABL1_RS04995

25. CDP-diacylglycerol synthetase (n-C14:1), EC 2.7.7.41
   CTP + 1,2-ditetradec-7-enoyl-sn-glycerol 3-phosphate <-> PPi + H+ + CDP-1,2-ditetradec-7-enoylglycerol  (cytosol)
   Genes: BABL1_RS02740

26. Phosphatidylglycerol synthase (n-C14:1), EC 2.7.8.5
   Glycerol-3-phosphate + CDP-1,2-ditetradec-7-enoylglycerol <-> CMP + Phosphatidylglycerophosphate ditetradec-7-enoyl  (cytosol)
   Genes: BABL1_RS04520 and BABL1_RS00695

27. Phosphatidylserine syntase (n-C14:1), EC 2.7.8.8
   L-Serine + CDP-1,2-ditetradec-7-enoylglycerol -> CMP + 2 H+ + phosphatidylserine ditetradec-7-enoyl  (cytosol)
   Genes: BABL1_RS04785

28. Phosphatidylserine decarboxylase (n-C14:1), EC 4.1.1.65
   2 H+ + phosphatidylserine ditetradec-7-enoyl <-> CO2 + phosphatidylethanolamine ditetradec-7-enoyl  (cytosol)
   Genes: BABL1_RS04790

29. 1-octadec-7-enoyl-sn-glycerol 3-phosphate O-acyltransferase (n-C18:1), EC 2.3.1.51
   H+ + Octadecenoyl-ACP + 1-octadec-11-enoyl-sn-glycerol 3-phosphate -> ACP + 1,2-dioctadec-11-enoyl-sn-glycerol 3-phosphate  (cytosol)
   Genes: BABL1_RS04995

30. CDP-diacylglycerol synthetase (n-C18:1), EC 2.7.7.41
   CTP + 1,2-dioctadec-11-enoyl-sn-glycerol 3-phosphate <-> PPi + H+ + CDP-1,2-dioctadec-11-enoylglycerol  (cytosol)
   Genes: BABL1_RS02740

31. Phosphatidylglycerol synthase (n-C18:1), EC 2.7.8.5
   Glycerol-3-phosphate + CDP-1,2-dioctadec-11-enoylglycerol <-> CMP + Phosphatidylglycerophosphate dioctadec-11-enoyl  (cytosol)
   Genes: BABL1_RS04520 and BABL1_RS00695

32. Phosphatidylserine syntase (n-C18:1), EC 2.7.8.8
   L-Serine + CDP-1,2-dioctadec-11-enoylglycerol -> CMP + 2 H+ + phosphatidylserine dioctadec-11-enoyl  (cytosol)
   Genes: BABL1_RS04785

33. Phosphatidylserine decarboxylase (n-C18:1), EC 4.1.1.65
   2 H+ + phosphatidylserine dioctadec-11-enoyl <-> CO2 + phosphatidylethanolamine dioctadec-11-enoyl  (cytosol)
   Genes: BABL1_RS04790

34. 1-hexadec-7-enoyl-sn-glycerol 3-phosphate O-acyltransferase (n-C16:1), EC 2.3.1.51
   H+ + Hexadecenoyl-ACP + 1-hexadec-9-enoyl-sn-glycerol 3-phosphate -> ACP + 1,2-dihexadec-9-enoyl-sn-glycerol 3-phosphate  (cytosol)
   Genes: BABL1_RS04995

35. CDP-diacylglycerol synthetase (n-C16:1), EC 2.7.7.41
   CTP + 1,2-dihexadec-9-enoyl-sn-glycerol 3-phosphate <-> PPi + H+ + CDP-1,2-dihexadec-9-enoylglycerol  (cytosol)
   Genes: BABL1_RS02740

36. Phosphatidylserine syntase (n-C16:1), EC 2.7.8.8
   L-Serine + CDP-1,2-dihexadec-9-enoylglycerol -> CMP + 2 H+ + phosphatidylserine dihexadec-9-enoyl  (cytosol)
   Genes: BABL1_RS04785

37. Phosphatidylserine decarboxylase (n-C16:1), EC 4.1.1.65
   2 H+ + phosphatidylserine dihexadec-9-enoyl <-> CO2 + phosphatidylethanolamine dihexadec-9enoyl  (cytosol)
   Genes: BABL1_RS04790

38. Phosphatidylglycerol synthase (n-C16:1), EC 2.7.8.5
   Glycerol-3-phosphate + CDP-1,2-dihexadec-9-enoylglycerol <-> CMP + Phosphatidylglycerophosphate dihexadec-9-enoyl  (cytosol)
   Genes: BABL1_RS04520 and BABL1_RS00695

39. Lysophospholipase L1 (2-acylglycerophosphotidate, n-C18:0) (periplasm), EC 3.1.1.5
   H+ + Glycerol-3-phosphate + ocdca -> H2O + 1-octadecanoyl-sn-glycerol 3-phosphate  (cytosol)

40. sn-Glycerol-3-phosphate:(acceptor) 2-oxidoreductase, EC 1.1.5.3, 1.1.99.5
   FAD + H+ + Glycerol-3-phosphate -> Glycerone-phosphate + FADH2  (cytosol)
   KEGG R00848

Genes: BABL1_RS04995, BABL1_RS02740, BABL1_RS04785, BABL1_RS04790, BABL1_RS01320, BABL1_RS04520, BABL1_RS00695

Subsystem: Glycerophospholipid metabolism